Heme A biosynthesis in Pseudalgibacter alginicilyticus

Class: Porphyrin-containing compound metabolism. Proteins placed by automatic annotation (unreviewed entries).

Sub-pathway: heme A from heme O
Step 1 of 1: heme a synthase (EC 1.17.99.9). Genes: ctaA (APS56_04220, A0A0P0CUV7)
  Fe(II)-heme o + 2 A + H2O = Fe(II)-heme a + 2 AH2 [RHEA:63388]
